# Oxidative phosphorylation - Salmonella sp. SSDFZ69
KEGG pathway salz00190
Organism: Salmonella sp. SSDFZ69 (Prokaryotes > Bacteria > Enterobacteria > Salmonella)
The steps and any description are KEGG's general ones. This genome's genes are matched to them by orthology.
Class: Metabolism > Energy metabolism

## Reactions
  Succinate + Quinone => Fumarate + Hydroquinone. Quinone + Succinate <=> Hydroquinone + Fumarate (R02164, EC 1.3.5.1). Catalysed by succinate dehydrogenase flavoprotein subunit: EOS98_15510; succinate dehydrogenase iron-sulfur subunit: EOS98_15505; succinate dehydrogenase cytochrome b subunit: EOS98_15520; succinate dehydrogenase membrane anchor subunit: EOS98_15515; succinate dehydrogenase flavoprotein subunit: EOS98_20525; succinate dehydrogenase iron-sulfur subunit: EOS98_20530; succinate dehydrogenase subunit C: frdC (EOS98_20535); succinate dehydrogenase subunit D: frdD (EOS98_20540).
  Ubiquinone + NADH + H+ => Ubiquinol + NAD+. Ubiquinone + NADH + H+ + 4 H+ <=> Ubiquinol + NAD+ + 4 H+ (R11945, EC 7.1.1.2). Catalysed by NADH-quinone oxidoreductase subunit A: EOS98_07395; NADH-quinone oxidoreductase subunit B: EOS98_07400; NADH-quinone oxidoreductase subunit E: nuoE (EOS98_07410); NADH-quinone oxidoreductase subunit F: nuoF (EOS98_07415); NADH-quinone oxidoreductase subunit G: nuoG (EOS98_07420); NADH-quinone oxidoreductase subunit H: nuoH (EOS98_07425); NADH-quinone oxidoreductase subunit I: nuoI (EOS98_07430); NADH-quinone oxidoreductase subunit J: EOS98_07435; NADH-quinone oxidoreductase subunit K: nuoK (EOS98_07440); NADH-quinone oxidoreductase subunit L: EOS98_07445; NADH-quinone oxidoreductase subunit M: EOS98_07450; NADH-quinone oxidoreductase subunit N: nuoN (EOS98_07455); NADH-quinone oxidoreductase subunit C/D: EOS98_07405.

## Other genes on the map
  ppk1 (EOS98_06445): polyphosphate kinase 1 [K00937; EC 2.7.4.1]
  cbdX (EOS98_10245): cytochrome bd-II oxidase subunit CbdX [K22501; EC 7.1.1.7]
  EOS98_10250: cytochrome d ubiquinol oxidase subunit II [K00426; EC 7.1.1.7]
  EOS98_10255: cytochrome bd-II oxidase subunit 1 [K00425; EC 7.1.1.7]
  EOS98_13495: NAD(P)/FAD-dependent oxidoreductase [K03885; EC 1.6.5.9]
  cydX (EOS98_15470): cytochrome bd-I oxidase subunit CydX [K00424; EC 7.1.1.7]
  EOS98_15475: cytochrome d ubiquinol oxidase subunit II [K00426; EC 7.1.1.7]
  cydA (EOS98_15480): cytochrome bd-I ubiquinol oxidase subunit CydA [K00425; EC 7.1.1.7]
  EOS98_16890: cytochrome o ubiquinol oxidase subunit II [K02297; EC 7.1.1.3]
  EOS98_16895: cytochrome o ubiquinol oxidase subunit I [K02298; EC 7.1.1.3]
  EOS98_16900: cytochrome o ubiquinol oxidase subunit III [K02299]
  EOS98_16905: cytochrome o ubiquinol oxidase subunit IV [K02300]
  EOS98_16910: protoheme IX farnesyltransferase [K02257; EC 2.5.1.141]
  cydB (EOS98_17305): cytochrome d ubiquinol oxidase subunit II [K00426; EC 7.1.1.7]
  EOS98_17310: cytochrome ubiquinol oxidase subunit I [K00425; EC 7.1.1.7]
  EOS98_20165: inorganic diphosphatase [K01507; EC 3.6.1.1]
  EOS98_22990: F0F1 ATP synthase subunit A [K02108]
  EOS98_22995: F0F1 ATP synthase subunit C [K02110]
  EOS98_23000: F0F1 ATP synthase subunit B [K02109]
  EOS98_23005: F0F1 ATP synthase subunit delta [K02113]
  atpA (EOS98_23010): F0F1 ATP synthase subunit alpha [K02111; EC 7.1.2.2, 7.2.2.1]
  EOS98_23015: F0F1 ATP synthase subunit gamma [K02115]
  atpD (EOS98_23020): F0F1 ATP synthase subunit beta [K02112; EC 7.1.2.2, 7.2.2.1]
  EOS98_23025: F0F1 ATP synthase subunit epsilon [K02114]

## Compounds on the reference map, across all species
H2O; ATP; NAD+; NADH; Oxygen; ADP; Orthophosphate; Diphosphate; Succinate; H+; Fumarate; Triphosphate

## Modules complete in this genome
  Fumarate reductase, prokaryotes (M00150)
  Cytochrome bd ubiquinol oxidase (M00153)
  NADH:quinone oxidoreductase, prokaryotes (M00144)
  Succinate dehydrogenase, prokaryotes (M00149)
  Cytochrome o ubiquinol oxidase (M00417)
  F-type ATPase, prokaryotes and chloroplasts (M00157)
